Pathway: Fructose and mannose metabolism - Lactiplantibacillus paraplantarum
KEGG pathway lpx00051
Organism: Lactiplantibacillus paraplantarum (Prokaryotes > Bacteria > Bacilli > Lactiplantibacillus)
Derived from the reference map by orthology, which does not show that the pathway is active here.
Class: Metabolism > Carbohydrate metabolism

## Reactions
* D-Fructose 6-phosphate <=> D-Mannose 6-phosphate. D-Mannose 6-phosphate <=> D-Fructose 6-phosphate (R00772, EC 5.3.1.8). Catalysed by mannose-6-phosphate isomerase: ASU28_10300.
* D-Fructose => D-Fructose 6-phosphate. ATP + D-Fructose <=> ADP + D-Fructose 6-phosphate (R00760, EC 2.7.1.4). Catalysed by fructokinase: ASU28_03575.
* D-Fructose 6-phosphate => D-Fructose 1,6-bisphosphate. ATP + D-Fructose 6-phosphate <=> ADP + D-Fructose 1,6-bisphosphate (R00756, EC 2.7.1.11). Catalysed by 6-phosphofructokinase 1: ASU28_08340.
* D-Fructose 1,6-bisphosphate <=> D-Glyceraldehyde 3-phosphate. D-Fructose 1,6-bisphosphate <=> Glycerone phosphate + D-Glyceraldehyde 3-phosphate (R01068, EC 4.1.2.13). Catalysed by fructose-bisphosphate aldolase, class II: ASU28_03790.
* D-Glyceraldehyde 3-phosphate <=> Glycerone phosphate (R01015, EC 5.3.1.1). Catalysed by triosephosphate isomerase (TIM): tpiA (ASU28_04605).
* D-Fructose 1-phosphate <=> Glycerone phosphate + D-Glyceraldehyde (R02568, EC 4.1.2.13). Catalysed by fructose-bisphosphate aldolase, class II: ASU28_03790.
* D-Fructose 1-phosphate => D-Fructose 1,6-bisphosphate. ATP + D-Fructose 1-phosphate <=> ADP + D-Fructose 1,6-bisphosphate (R13203, EC 2.7.1.56). Catalysed by 1-phosphofructokinase: ASU28_09075.
* D-Fructose => D-Fructose 1-phosphate. Protein N(pi)-phospho-L-histidine + D-Fructose <=> Protein histidine + D-Fructose 1-phosphate (R03232, EC 2.7.1.202). Catalysed by fructose PTS system EIIA component: ASU28_14165, ASU28_14170; fructose PTS system EIIB component: ASU28_04005, ASU28_14160; fructose PTS system EIIBC or EIIC component: ASU28_09080, ASU28_14155.
* D-Mannose => D-Mannose 6-phosphate. Protein N(pi)-phospho-L-histidine + D-Mannose <=> Protein histidine + D-Mannose 6-phosphate (R02630, EC 2.7.1.191). Catalysed by mannose PTS system EIIA component: ASU28_04000; mannose PTS system EIIAB component: ASU28_03975; mannose PTS system EIIC component: ASU28_03980; mannose PTS system EIID component: ASU28_03985.
* D-Sorbitol <=> D-Fructose. D-Sorbitol + NAD+ <=> D-Fructose + NADH + H+ (R00875, EC 1.1.1.14). Catalysed by L-iditol 2-dehydrogenase: ASU28_14215.
* D-Sorbitol => Sorbitol 6-phosphate. Protein N(pi)-phospho-L-histidine + D-Sorbitol <=> Protein histidine + Sorbitol 6-phosphate (R05820, EC 2.7.1.198). Catalysed by glucitol/sorbitol PTS system EIIA component: ASU28_09515, ASU28_14370; glucitol/sorbitol PTS system EIIB component: ASU28_14375; glucitol/sorbitol PTS system EIIC component: srlA (ASU28_14380).
* Sorbitol 6-phosphate <=> D-Fructose 6-phosphate. Sorbitol 6-phosphate + NAD+ <=> D-Fructose 6-phosphate + NADH + H+ (R07133, EC 1.1.1.140). Catalysed by sorbitol-6-phosphate 2-dehydrogenase: ASU28_14395.
* D-Allulose 6-phosphate <=> D-Fructose 6-phosphate (R09031, EC 5.1.3.-). Catalysed by D-allulose-6-phosphate 3-epimerase: ASU28_14150.
* D-Mannitol 1-phosphate <=> D-Fructose 6-phosphate. D-Mannitol 1-phosphate + NAD+ <=> D-Fructose 6-phosphate + NADH + H+ (R00758, EC 1.1.1.17). Catalysed by mannitol-1-phosphate 5-dehydrogenase: ASU28_01645.
* Mannitol => D-Mannitol 1-phosphate. Protein N(pi)-phospho-L-histidine + Mannitol <=> Protein histidine + D-Mannitol 1-phosphate (R02704, EC 2.7.1.197). Catalysed by mannitol PTS system EIIA component: ASU28_01650; mannitol PTS system EIICBA or EIICB component: ASU28_01660.
